Organism: Aurantibacter aestuarii. Proteins placed by automatic annotation (unreviewed entries).

Sub-pathway: menaquinol from 1,4-dihydroxy-2-naphthoate
Step 1 of 2: 1,4-dihydroxy-2-naphthoate polyprenyltransferase (EC 2.5.1.74). Genes: menA (C7H52_08805, A0A2T1N936)
  an all-trans-polyprenyl diphosphate + 1,4-dihydroxy-2-naphthoate + H(+) = a 2-demethylmenaquinol + CO2 + diphosphate [RHEA:26478]
Step 2 of 2: demethylmenaquinone methyltransferase (EC 2.1.1.163). Genes: menG (C7H52_05595, A0A2T1NE72)
  a 2-demethylmenaquinol + S-adenosyl-L-methionine = a menaquinol + S-adenosyl-L-homocysteine + H(+) [RHEA:42640]

Not placed at a step:
Member: 2-succinyl-5-enolpyruvyl-6-hydroxy-3-cyclohexene-1-carboxylic-acid synthase (EC 2.2.1.9). Genes: menD (C7H52_08835, A0A2T1N946)
  isochorismate + 2-oxoglutarate + H(+) = 5-enolpyruvoyl-6-hydroxy-2-succinyl-cyclohex-3-ene-1-carboxylate + CO2 [RHEA:25593]
Member: 1,4-dihydroxy-2-naphthoyl-CoA synthase (EC 4.1.3.36). Genes: menB (C7H52_08810, A0A2T1N954)
  2-succinylbenzoyl-CoA + H(+) = 1,4-dihydroxy-2-naphthoyl-CoA + H2O [RHEA:26562]

Pathway: menaquinone biosynthesis (quinol/quinone metabolism) in Aurantibacter aestuarii.
